16bestgem Heterosigma akashiwo: glycolysis IV (plant cytosol)
Organism: Heterosigma akashiwo
10 reactions and 71 genes.

- β-D-fructofuranose 6-phosphate + diphosphate <-> H+ + phosphate + β-D-fructofuranose 1,6-bisphosphate in the cytosol. 6-phosphofructokinase (pyrophosphate), encoded by (H_akashiwo_Contig1116_4_1 and H_akashiwo_Contig1050_6_1 and H_akashiwo_Contig80_14_1) or (H_akashiwo_Contig1050_4_2) or (H_akashiwo_Contig1116_2_1).
- β-D-fructofuranose 1,6-bisphosphate <-> D-glyceraldehyde 3-phosphate + glycerone phosphate in the cytosol. 1,6-Diphosphofructose aldolase, encoded by (H_akashiwo_Contig61_22_1) or (H_akashiwo_Contig501_2_1 and H_akashiwo_Contig386_5_1) or (H_akashiwo_Contig568_8_1) or (H_akashiwo_Contig26_66_1) or (H_akashiwo_Contig241_21_1 and H_akashiwo_Contig528_19_1) or (H_akashiwo_Contig501_2_1 and H_akashiwo_Contig386_5_1 and H_akashiwo_Contig910_10_1) or (H_akashiwo_Contig910_10_1) or (H_akashiwo_Contig4303_1_2) or (H_akashiwo_Contig2159_4_1) or (H_akashiwo_Contig2159_6_1).
- D-glyceraldehyde 3-phosphate <-> glycerone phosphate in the cytosol. D-Glyceraldehyde-3-phosphate ketol-isomerase, encoded by (H_akashiwo_Contig347_9_2 and H_akashiwo_Contig572_12_1 and H_akashiwo_Contig438_5_1) or (H_akashiwo_Contig492_11_1 and H_akashiwo_Contig23_39_1) or (H_akashiwo_Contig2497_3_1) or (H_akashiwo_Contig91_17_1).
- D-glyceraldehyde 3-phosphate + NADP+ + H2O -> 2 H+ + 3-phospho-D-glycerate + NADPH in the cytosol. D-glyceraldehyde 3-phosphate:NADP+ oxidoreductase, encoded by H_akashiwo_Contig3035_2_1 and H_akashiwo_Contig79_47_1.
- 2-phospho-D-glycerate <-> 3-phospho-D-glycerate in the cytosol. phosphoglycerate mutase, encoded by (H_akashiwo_Contig244_6_1) or (H_akashiwo_Contig732_4_1 and H_akashiwo_Contig2_3_2 and H_akashiwo_Contig9_42_1) or (H_akashiwo_Contig466_17_1 and H_akashiwo_Contig206_12_1 and H_akashiwo_Contig18_72_1) or (H_akashiwo_Contig2_192_1) or (H_akashiwo_Contig305_1_1 and H_akashiwo_Contig305_2_1) or (H_akashiwo_Contig2062_4_1 and H_akashiwo_Contig1629_12_1 and H_akashiwo_Contig1629_13_1 and H_akashiwo_Contig2_192_1) or (H_akashiwo_Contig1873_3_1) or (H_akashiwo_Contig406_8_1).
- 3-phospho-D-glycerate + ATP <-> 3-phospho-D-glyceroyl phosphate + ADP in the cytosol. ATP:3-phospho-D-glycerate 1-phosphotransferase, encoded by (H_akashiwo_Contig1483_3_1 and H_akashiwo_Contig1189_5_1) or (H_akashiwo_Contig91_17_1) or (H_akashiwo_Contig202_10_1) or (H_akashiwo_Contig3_78_1) or (H_akashiwo_Contig244_6_1) or (H_akashiwo_Contig3_76_1).
- D-glyceraldehyde 3-phosphate + phosphate + NAD+ <-> H+ + 3-phospho-D-glyceroyl phosphate + NADH in the cytosol. D-Glyceraldehyde-3-phosphate:NAD+ oxidoreductase(phosphorylating), encoded by (H_akashiwo_Contig1781_3_1 and H_akashiwo_Contig1502_4_1) or (H_akashiwo_Contig254_23_1) or (H_akashiwo_Contig293_7_1 and H_akashiwo_Contig293_5_1 and H_akashiwo_Contig384_6_1 and H_akashiwo_Contig384_4_1) or (H_akashiwo_Contig192_21_1) or (H_akashiwo_Contig2497_3_1) or (H_akashiwo_Contig347_9_2 and H_akashiwo_Contig572_12_1 and H_akashiwo_Contig438_5_1).
- 2-phospho-D-glycerate <-> phosphoenolpyruvate + H2O in the cytosol. 2-Phospho-D-glycerate hydro-lyase, encoded by (H_akashiwo_Contig631_10_1 and H_akashiwo_Contig569_16_1) or (H_akashiwo_Contig18_70_1) or (H_akashiwo_Contig631_10_1 and H_akashiwo_Contig569_16_1 and H_akashiwo_Contig755_15_1) or (H_akashiwo_Contig792_3_1) or (H_akashiwo_Contig53_22_1).
- H+ + phosphoenolpyruvate + ADP -> pyruvate + ATP in the cytosol. ATP:pyruvate O2-phosphotransferase, encoded by (H_akashiwo_Contig71_27_1) or (H_akashiwo_Contig694_24_1) or (H_akashiwo_Contig61_38_1) or (H_akashiwo_Contig900_10_1).
- ATP + β-D-fructofuranose 6-phosphate -> H+ + ADP + β-D-fructofuranose 1,6-bisphosphate in the cytosol. 6-phosphofructokinase, encoded by (H_akashiwo_Contig265_23_1) or (H_akashiwo_Contig4_78_1) or (H_akashiwo_Contig2479_1_1 and H_akashiwo_Contig27_67_1 and H_akashiwo_Contig3257_1_1) or (H_akashiwo_Contig1116_4_1 and H_akashiwo_Contig1050_6_1 and H_akashiwo_Contig80_14_1) or (H_akashiwo_Contig789_4_1) or (H_akashiwo_Contig789_5_1) or (H_akashiwo_Contig789_8_1).